Corynebacterium-Pseudopelargi (paromita98/RECONSTRUCTION-OF-GENOME-SCALE-METABOLIC-MODEL): even iso-branched-chain fatty acid biosynthesis
Organism: Corynebacterium pseudopelargi
44 reactions and 4 genes.

- 2-Oxoglutarate + L-Leucine <-> L-Glutamate + 4MOP in the cytosol. L-Leucine:2-oxoglutarate aminotransferase (EC 2.6.1.42), encoded by NZ_CP033898_1_774040_775125.
- 2-Oxoglutarate + L-Valine <-> L-Glutamate + 3-Methyl-2-oxobutanoate in the cytosol. L-Valine:2-oxoglutarate aminotransferase (EC 2.6.1.42), encoded by NZ_CP033898_1_774040_775125.
- 2-Oxoglutarate + L-Isoleucine <-> L-Glutamate + 3MOP in the cytosol. L-Isoleucine:2-oxoglutarate aminotransferase (EC 2.6.1.42), encoded by NZ_CP033898_1_774040_775125.
- NAD + CoA + 3MOP -> CO2 + NADH + 2-Methylbutyryl-CoA in the cytosol. (S)-3-methyl-2-oxopentanoate:NAD+ 2-oxidoreductase (CoA-methylbutanoylating) (EC 1.2.1.25), encoded by NZ_CP033898_1_771446_770103.
- NAD + CoA + 3-Methyl-2-oxobutanoate -> CO2 + NADH + Isobutyryl-CoA in the cytosol. 3-methyl-2-oxobutanoate:NAD+ oxidoreductase (CoA-mehtylpropanoylating) (EC 1.2.1.25), encoded by NZ_CP033898_1_771446_770103.
- NAD + CoA + 4MOP -> CO2 + NADH + Isovaleryl-CoA in the cytosol. 4-methyl-2-oxopentanoate:NAD+ oxidoreductase (CoA-mehtylpropanoylating) (EC 1.2.1.25), encoded by NZ_CP033898_1_771446_770103.
- H+ + NADH + But-2-enoyl-[acyl-carrier protein] -> NAD + Butyryl-ACP in the cytosol. Butyryl-[acyl-carrier protein]:malonyl-CoA C-acyltransferase(decarboxylating, oxoacyl- and enoyl-reducing) (EC 2.3.1.85, 2.3.1.86), encoded by NZ_CP033898_1_502691_511651.
- H+ + Butyryl-ACP + Malonyl-acyl-carrierprotein- -> CO2 + 3-Oxohexanoyl-[acp] + ACP in the cytosol. butyryl-[acyl-carrier protein]:malonyl-[acyl-carrier-protein] C-acyltransferase (decarboxylating) (EC 2.3.1.85, 2.3.1.86), encoded by NZ_CP033898_1_502691_511651.
- NADP + D-3-Hydroxyhexanoyl-[acp] <-> H+ + NADPH + 3-Oxohexanoyl-[acp] in the cytosol. (3R)-3-Hydroxyhexanoyl-[acyl-carrier-protein]:NADP+ oxidoreductase (EC 2.3.1.85, 2.3.1.86), encoded by NZ_CP033898_1_502691_511651.
- H+ + NADH + (2E)-Dodecenoyl-[acp] -> NAD + Dodecanoyl-ACP in the cytosol. Dodecanoyl-[acyl-carrier protein]:malonyl-CoA C-acyltransferase(decarboxylating, oxoacyl- and enoyl-reducing) (EC 2.3.1.85, 2.3.1.86), encoded by NZ_CP033898_1_502691_511651.
- H+ + Dodecanoyl-ACP + Malonyl-acyl-carrierprotein- -> CO2 + 3-oxotetradecanoyl-acp + ACP in the cytosol. dodecanoyl-[acyl-carrier-protein]:malonyl-[acyl-carrier-protein] C-acyltransferase (decarboxylating) (EC 2.3.1.85, 2.3.1.86), encoded by NZ_CP033898_1_502691_511651.
- NADP + HMA <-> H+ + NADPH + 3-oxotetradecanoyl-acp in the cytosol. (3R)-3-Hydroxytetradecanoyl-[acyl-carrier-protein]:NADP+ oxidoreductase (EC 2.3.1.85, 2.3.1.86), encoded by NZ_CP033898_1_502691_511651.
- H2O + Dodecanoyl-ACP -> H+ + ACP + ddca in the cytosol. Dodecanoyl-[acyl-carrier-protein] hydrolase (EC 3.1.2.21), encoded by NZ_CP033898_1_121171_118997.
- D-3-Hydroxyhexanoyl-[acp] <-> H2O + (2E)-Hexenoyl-[acp] in the cytosol. (3R)-3-Hydroxybutanoyl-[acyl-carrier-protein] hydro-lyase (EC 2.3.1.85, 2.3.1.86), encoded by NZ_CP033898_1_502691_511651.
- H+ + NADH + (2E)-Hexenoyl-[acp] -> NAD + Hexanoyl-ACP in the cytosol. Hexanoyl-[acyl-carrier protein]:malonyl-CoA C-acyltransferase(decarboxylating, oxoacyl- and enoyl-reducing) (EC 2.3.1.85, 2.3.1.86), encoded by NZ_CP033898_1_502691_511651.
- H+ + Hexanoyl-ACP + Malonyl-acyl-carrierprotein- -> CO2 + 3-oxooctanoyl-acp + ACP in the cytosol. hexanoyl-[acyl-carrier protein]:malonyl-[acyl-carrier-protein] C-acyltransferase (decarboxylating) (EC 2.3.1.85, 2.3.1.86), encoded by NZ_CP033898_1_502691_511651.
- NADP + (R)-3-Hydroxyoctanoyl-[acyl-carrier protein] <-> H+ + NADPH + 3-oxooctanoyl-acp in the cytosol. (3R)-3-Hydroxyoctanoyl-[acyl-carrier-protein]:NADP+ oxidoreductase (EC 2.3.1.85, 2.3.1.86), encoded by NZ_CP033898_1_502691_511651.
- H+ + NADPH + (2E)-Hexenoyl-[acp] -> NADP + Hexanoyl-ACP in the cytosol. Hexanoyl-[acyl-carrier protein]:oxoacyl- and enoyl-reducing and thioester-hydrolysing) (EC 2.3.1.86, 2.3.1.85), encoded by NZ_CP033898_1_502691_511651.
- R-3-hydroxypalmitoyl-acyl-carrierprotein- <-> H2O + (2E)-Hexadecenoyl-[acp] in the cytosol. (3R)-3-Hydroxypalmitoyl-[acyl-carrier-protein] hydro-lyase (EC 2.3.1.85, 2.3.1.86), encoded by NZ_CP033898_1_502691_511651.
- H+ + NADH + (2E)-Hexadecenoyl-[acp] -> NAD + hexadecanoyl-acp in the cytosol. Hexadecanoyl-[acyl-carrier protein]:malonyl-CoA C-acyltransferase(decarboxylating, oxoacyl- and enoyl-reducing) (EC 2.3.1.85, 2.3.1.86), encoded by NZ_CP033898_1_502691_511651.
- H+ + NADPH + (2E)-Hexadecenoyl-[acp] -> NADP + hexadecanoyl-acp in the cytosol. Hexadecanoyl-[acyl-carrier protein:malonyl-CoA C-acyltransferase(decarboxylating, oxoacyl- and enoyl-reducing and thioester-hydrolysing) (EC 2.3.1.86, 2.3.1.85), encoded by NZ_CP033898_1_502691_511651.
- (R)-3-Hydroxyoctanoyl-[acyl-carrier protein] -> H2O + (2E)-Octenoyl-[acp] in the cytosol. (3R)-3-Hydroxybutanoyl-[acyl-carrier-protein] hydro-lyase (EC 2.3.1.85, 2.3.1.86), encoded by NZ_CP033898_1_502691_511651.
- H+ + NADH + (2E)-Octenoyl-[acp] -> NAD + Octanoyl-ACP in the cytosol. Octanoyl-[acyl-carrier protein]:malonyl-CoA C-acyltransferase(decarboxylating, oxoacyl- and enoyl-reducing) (EC 2.3.1.85, 2.3.1.86), encoded by NZ_CP033898_1_502691_511651.
- H+ + Octanoyl-ACP + Malonyl-acyl-carrierprotein- -> CO2 + 3-oxodecanoyl-acp + ACP in the cytosol. Octanoyl-[acyl-carrier protein]:malonyl-[acyl-carrier-protein] C-acyltransferase (decarboxylating) (EC 2.3.1.85, 2.3.1.86), encoded by NZ_CP033898_1_502691_511651.
- H+ + NADPH + 3-oxodecanoyl-acp -> NADP + (R)-3-Hydroxydecanoyl-[acyl-carrier protein] in the cytosol. (3R)-3-Hydroxydecanoyl-[acyl-carrier-protein]:NADP+ oxidoreductase (EC 2.3.1.85, 2.3.1.86), encoded by NZ_CP033898_1_502691_511651.
- (R)-3-Hydroxydecanoyl-[acyl-carrier protein] <-> H2O + (2E)-Decenoyl-[acp] in the cytosol. (3R)-3-Hydroxybutanoyl-[acyl-carrier-protein] hydro-lyase (EC 2.3.1.85, 2.3.1.86), encoded by NZ_CP033898_1_502691_511651.
- H+ + NADH + (2E)-Decenoyl-[acp] -> NAD + Decanoyl-ACP in the cytosol. Decanoyl-[acyl-carrier protein]:malonyl-CoA C-acyltransferase(decarboxylating, oxoacyl- and enoyl-reducing) (EC 2.3.1.85, 2.3.1.86), encoded by NZ_CP033898_1_502691_511651.
- H+ + Decanoyl-ACP + Malonyl-acyl-carrierprotein- -> CO2 + 3-oxododecanoyl-acp + ACP in the cytosol. Decanoyl-[acyl-carrier protein]:malonyl-[acyl-carrier-protein] C-acyltransferase (decarboxylating) (EC 2.3.1.85, 2.3.1.86), encoded by NZ_CP033898_1_502691_511651.
- NADP + D-3-Hydroxydodecanoyl-[acp] <-> H+ + NADPH + 3-oxododecanoyl-acp in the cytosol. (3R)-3-Hydroxydodecanoyl-[acyl-carrier-protein]:NADP+ oxidoreductase (EC 2.3.1.85, 2.3.1.86), encoded by NZ_CP033898_1_502691_511651.
- H2O + Decanoyl-ACP -> H+ + ACP + Decanoate in the cytosol. fatty-acyl-ACP hydrolase (EC 3.1.2.14), no gene assigned.
- H+ + NADPH + (2E)-Decenoyl-[acp] -> NADP + Decanoyl-ACP in the cytosol. Decanoyl-[acyl-carrier protein]:malonyl-CoA C-acyltransferase(decarboxylating, oxoacyl- and enoyl-reducing and thioester-hydrolysing) (EC 2.3.1.86, 2.3.1.85), encoded by NZ_CP033898_1_502691_511651.
- H2O + Octanoyl-ACP -> H+ + ACP + octanoate in the cytosol. fatty-acyl-ACP hydrolase (EC 3.1.2.14), no gene assigned.
- H+ + NADPH + (2E)-Octenoyl-[acp] -> NADP + Octanoyl-ACP in the cytosol. Octanoyl-[acyl-carrier protein]:malonyl-CoA C-acyltransferase(decarboxylating, oxoacyl- and enoyl-reducing and thioester-hydrolysing) (EC 2.3.1.86, 2.3.1.85), encoded by NZ_CP033898_1_502691_511651.
- HMA <-> H2O + (2E)-Tetradecenoyl-[acp] in the cytosol. (3R)-3-Hydroxypalmitoyl-[acyl-carrier-protein] hydro-lyase (EC 2.3.1.85, 2.3.1.86), encoded by NZ_CP033898_1_502691_511651.
- H+ + NADH + (2E)-Tetradecenoyl-[acp] -> NAD + Myristoyl-ACP in the cytosol. Tetradecanoyl-[acyl-carrier protein]:malonyl-CoA C-acyltransferase(decarboxylating, oxoacyl- and enoyl-reducing) (EC 2.3.1.85, 2.3.1.86), encoded by NZ_CP033898_1_502691_511651.
- H+ + Myristoyl-ACP + Malonyl-acyl-carrierprotein- -> CO2 + 3-oxohexadecanoyl-acp + ACP in the cytosol. Tetradecanoyl-[acyl-carrier protein]:malonyl-[acyl-carrier-protein] C-acyltransferase (decarboxylating) (EC 2.3.1.85, 2.3.1.86), encoded by NZ_CP033898_1_502691_511651.
- NADP + R-3-hydroxypalmitoyl-acyl-carrierprotein- <-> H+ + NADPH + 3-oxohexadecanoyl-acp in the cytosol. (3R)-3-Hydroxypalmitoyl-[acyl-carrier-protein]:NADP+ oxidoreductase (EC 2.3.1.85, 2.3.1.86), encoded by NZ_CP033898_1_502691_511651.
- H2O + Myristoyl-ACP -> H+ + ACP + Myristic acid in the cytosol. fatty-acyl-ACP hydrolase (EC 3.1.2.14), no gene assigned.
- H+ + NADPH + (2E)-Tetradecenoyl-[acp] -> NADP + Myristoyl-ACP in the cytosol. Tetradecanoyl-[acyl-carrier protein]:malonyl-CoA C-acyltransferase(decarboxylating, oxoacyl- and enoyl-reducing and thioester-hydrolysing) (EC 2.3.1.86, 2.3.1.85), encoded by NZ_CP033898_1_502691_511651.
- NADP + (R)-3-Hydroxybutanoyl-[acyl-carrier protein] <-> H+ + NADPH + Acetoacetyl-ACP in the cytosol. (3R)-3-Hydroxybutanoyl-[acyl-carrier protein]:NADP+ oxidoreductase (EC 2.3.1.85, 2.3.1.86), encoded by NZ_CP033898_1_502691_511651.
- H+ + Malonyl-acyl-carrierprotein- + Acetyl-ACP -> CO2 + Acetoacetyl-ACP + ACP in the cytosol. Acyl-[acyl-carrier-protein]:malonyl-[acyl-carrier-protein] C-acyltransferase (decarboxylating) (EC 2.3.1.85, 2.3.1.86), encoded by NZ_CP033898_1_502691_511651.
- H+ + NADPH + (2E)-Dodecenoyl-[acp] -> NADP + Dodecanoyl-ACP in the cytosol. Dodecanoyl-[acyl-carrier protein]: malonyl-CoA C-acyltransferase(decarboxylating, oxoacyl- and enoyl-reducing and thioester-hydrolysing) (EC 2.3.1.86, 2.3.1.85), encoded by NZ_CP033898_1_502691_511651.
- H2O + Octadecanoyl-ACP -> H+ + ACP + ocdca in the cytosol. fatty-acyl-ACP hydrolase (EC 3.1.2.14), no gene assigned.
- H2O + Stearoyl-[acyl-carrier protein] -> H+ + ACP + ocdca in the cytosol. RXN-9548 (EC 3.1.2.14), no gene assigned.

Genes: NZ_CP033898_1_774040_775125, NZ_CP033898_1_771446_770103, NZ_CP033898_1_502691_511651, NZ_CP033898_1_121171_118997